Fatty acid biosynthesis - Chlamydophila parapsittaci
KEGG pathway cpaa00061
Organism: Chlamydophila parapsittaci (Prokaryotes > Bacteria > Chlamydiota > Chlamydia)
Genes are placed on KEGG's reference pathway by orthology. The organism may not use every step.
Only part of this genome's gene assignments is listed here.
Class: Metabolism > Lipid metabolism

Fatty acid biosynthesis, elongation (module M00083, complete in this genome):
Step 1: Acetyl-[acyl-carrier protein] + Malonyl-[acyl-carrier protein] => Acetoacetyl-[acp]. Acetyl-[acyl-carrier protein] + Malonyl-[acyl-carrier protein] <=> Acetoacetyl-[acp] + CO2 + Acyl-carrier protein (R04355, EC 2.3.1.179). Catalysed by 3-oxoacyl-[acyl-carrier-protein] synthase II: fabF (FI836_01845).
Step 2: Acetoacetyl-[acp] <=> (3R)-3-Hydroxybutanoyl-[acyl-carrier protein]. Reaction R04533.
Step 3: (3R)-3-Hydroxybutanoyl-[acyl-carrier protein] <=> But-2-enoyl-[acyl-carrier protein]. (3R)-3-Hydroxybutanoyl-[acyl-carrier protein] <=> But-2-enoyl-[acyl-carrier protein] + H2O (R04428, EC 4.2.1.59). Catalysed by 3-hydroxyacyl-[acyl-carrier-protein] dehydratase: fabZ (FI836_03160).
Step 4: But-2-enoyl-[acyl-carrier protein] <=> Butyryl-[acp]. Reaction R04429 or R04430.
Step 5: Butyryl-[acp] + Malonyl-[acyl-carrier protein] => 3-Oxohexanoyl-[acp]. Butyryl-[acp] + Malonyl-[acyl-carrier protein] <=> 3-Oxohexanoyl-[acp] + CO2 + Acyl-carrier protein (R04952, EC 2.3.1.179). Catalysed by 3-oxoacyl-[acyl-carrier-protein] synthase II: fabF.
Step 6: 3-Oxohexanoyl-[acp] <=> (3R)-3-Hydroxyhexanoyl-[acyl-carrier protein]. Reaction R04953.
Step 7: (3R)-3-Hydroxyhexanoyl-[acyl-carrier protein] <=> trans-Hex-2-enoyl-[acp]. (3R)-3-Hydroxyhexanoyl-[acyl-carrier protein] <=> trans-Hex-2-enoyl-[acp] + H2O (R04954, EC 4.2.1.59). Catalysed by 3-hydroxyacyl-[acyl-carrier-protein] dehydratase: fabZ.
Step 8: trans-Hex-2-enoyl-[acp] <=> Hexanoyl-[acp]. Reaction R04955 or R04956.
Step 9: Hexanoyl-[acp] + Malonyl-[acyl-carrier protein] => 3-Oxooctanoyl-[acp]. Hexanoyl-[acp] + Malonyl-[acyl-carrier protein] <=> 3-Oxooctanoyl-[acp] + CO2 + Acyl-carrier protein (R04957, EC 2.3.1.179). Catalysed by 3-oxoacyl-[acyl-carrier-protein] synthase II: fabF.
Step 10: 3-Oxooctanoyl-[acp] <=> (3R)-3-Hydroxyoctanoyl-[acyl-carrier protein]. Reaction R04536.
Step 11: (3R)-3-Hydroxyoctanoyl-[acyl-carrier protein] <=> trans-Oct-2-enoyl-[acp]. (3R)-3-Hydroxyoctanoyl-[acyl-carrier protein] <=> trans-Oct-2-enoyl-[acp] + H2O (R04537, EC 4.2.1.59). Catalysed by 3-hydroxyacyl-[acyl-carrier-protein] dehydratase: fabZ.
Step 12: trans-Oct-2-enoyl-[acp] <=> Octanoyl-[acp]. Reaction R04958 or R04959.
Step 13: Octanoyl-[acp] + Malonyl-[acyl-carrier protein] => 3-Oxodecanoyl-[acp]. Octanoyl-[acp] + Malonyl-[acyl-carrier protein] <=> 3-Oxodecanoyl-[acp] + CO2 + Acyl-carrier protein (R04960, EC 2.3.1.179). Catalysed by 3-oxoacyl-[acyl-carrier-protein] synthase II: fabF.
Step 14: 3-Oxodecanoyl-[acp] <=> (3R)-3-Hydroxydecanoyl-[acyl-carrier protein]. Reaction R04534.
Step 15: (3R)-3-Hydroxydecanoyl-[acyl-carrier protein] <=> trans-Dec-2-enoyl-[acp]. (3R)-3-Hydroxydecanoyl-[acyl-carrier protein] <=> trans-Dec-2-enoyl-[acp] + H2O (R04535, EC 4.2.1.59). Catalysed by 3-hydroxyacyl-[acyl-carrier-protein] dehydratase: fabZ.
Step 16: trans-Dec-2-enoyl-[acp] <=> Decanoyl-[acp]. Reaction R04961 or R04962.
Step 17: Decanoyl-[acp] + Malonyl-[acyl-carrier protein] => 3-Oxododecanoyl-[acp]. Decanoyl-[acp] + Malonyl-[acyl-carrier protein] <=> 3-Oxododecanoyl-[acp] + CO2 + Acyl-carrier protein (R04963, EC 2.3.1.179). Catalysed by 3-oxoacyl-[acyl-carrier-protein] synthase II: fabF.
Step 18: 3-Oxododecanoyl-[acp] <=> (3R)-3-Hydroxydodecanoyl-[acyl-carrier protein]. Reaction R04964.
Step 19: (3R)-3-Hydroxydodecanoyl-[acyl-carrier protein] <=> trans-Dodec-2-enoyl-[acp]. (3R)-3-Hydroxydodecanoyl-[acyl-carrier protein] <=> trans-Dodec-2-enoyl-[acp] + H2O (R04965, EC 4.2.1.59). Catalysed by 3-hydroxyacyl-[acyl-carrier-protein] dehydratase: fabZ.
Step 20: trans-Dodec-2-enoyl-[acp] <=> Dodecanoyl-[acyl-carrier protein]. Reaction R04724 or R04725.
Step 21: Dodecanoyl-[acyl-carrier protein] + Malonyl-[acyl-carrier protein] => 3-Oxotetradecanoyl-[acp]. Dodecanoyl-[acyl-carrier protein] + Malonyl-[acyl-carrier protein] <=> 3-Oxotetradecanoyl-[acp] + CO2 + Acyl-carrier protein (R04726, EC 2.3.1.179). Catalysed by 3-oxoacyl-[acyl-carrier-protein] synthase II: fabF.
Step 22: 3-Oxotetradecanoyl-[acp] <=> (3R)-3-Hydroxytetradecanoyl-[acyl-carrier protein]. Reaction R04566.
Step 23: (3R)-3-Hydroxytetradecanoyl-[acyl-carrier protein] <=> trans-Tetradec-2-enoyl-[acp]. (3R)-3-Hydroxytetradecanoyl-[acyl-carrier protein] <=> trans-Tetradec-2-enoyl-[acp] + H2O (R04568, EC 4.2.1.59). Catalysed by 3-hydroxyacyl-[acyl-carrier-protein] dehydratase: fabZ.
Step 24: trans-Tetradec-2-enoyl-[acp] <=> Tetradecanoyl-[acp]. Reaction R04966 or R04967.
Step 25: Tetradecanoyl-[acp] + Malonyl-[acyl-carrier protein] => 3-Oxohexadecanoyl-[acp]. Tetradecanoyl-[acp] + Malonyl-[acyl-carrier protein] <=> 3-Oxohexadecanoyl-[acp] + CO2 + Acyl-carrier protein (R04968, EC 2.3.1.179). Catalysed by 3-oxoacyl-[acyl-carrier-protein] synthase II: fabF.
Step 26: 3-Oxohexadecanoyl-[acp] <=> (3R)-3-Hydroxypalmitoyl-[acyl-carrier protein]. Reaction R04543.
Step 27: (3R)-3-Hydroxypalmitoyl-[acyl-carrier protein] <=> trans-Hexadec-2-enoyl-[acp]. (3R)-3-Hydroxypalmitoyl-[acyl-carrier protein] <=> trans-Hexadec-2-enoyl-[acp] + H2O (R04544, EC 4.2.1.59). Catalysed by 3-hydroxyacyl-[acyl-carrier-protein] dehydratase: fabZ.
Step 28: trans-Hexadec-2-enoyl-[acp] <=> Hexadecanoyl-[acp]. Reaction R04969 or R04970.

Further reactions:
Acetyl-CoA <=> Malonyl-CoA. ATP + Acetyl-CoA + HCO3- <=> ADP + Orthophosphate + Malonyl-CoA (R00742, EC 6.4.1.2). Catalysed by acetyl-CoA carboxylase, biotin carboxylase subunit: accC (FI836_00420); acetyl-CoA carboxylase carboxyl transferase subunit beta: FI836_04465; acetyl-CoA carboxylase biotin carboxyl carrier protein: accB (FI836_00415).
Malonyl-CoA => Malonyl-[acyl-carrier protein]. Malonyl-CoA + Acyl-carrier protein <=> CoA + Malonyl-[acyl-carrier protein] (R01626, EC 2.3.1.39). Catalysed by [acyl-carrier-protein] S-malonyltransferase: fabD (FI836_00065).
Acyl-[acyl-carrier protein] + Malonyl-[acyl-carrier protein] => 3-Oxoacyl-[acyl-carrier protein]. Acyl-[acyl-carrier protein] + Malonyl-[acyl-carrier protein] <=> 3-Oxoacyl-[acyl-carrier protein] + CO2 + Acyl-carrier protein (R02768, EC 2.3.1.179). Catalysed by 3-oxoacyl-[acyl-carrier-protein] synthase II: fabF.
(3R)-3-Hydroxyacyl-[acyl-carrier protein] <=> trans-2,3-Dehydroacyl-[acyl-carrier protein]. (3R)-3-Hydroxyacyl-[acyl-carrier protein] <=> trans-2,3-Dehydroacyl-[acyl-carrier protein] + H2O (R10208, EC 4.2.1.59). Catalysed by 3-hydroxyacyl-[acyl-carrier-protein] dehydratase: fabZ.
Hexadecanoyl-[acp] + Malonyl-[acyl-carrier protein] => 3-Oxostearoyl-[acp]. Hexadecanoyl-[acp] + Malonyl-[acyl-carrier protein] <=> 3-Oxostearoyl-[acp] + Acyl-carrier protein + CO2 (R07762, EC 2.3.1.179). Catalysed by 3-oxoacyl-[acyl-carrier-protein] synthase II: fabF.
(3R)-3-Hydroxyoctadecanoyl-[acyl-carrier protein] <=> (2E)-Octadecenoyl-[acp]. (3R)-3-Hydroxyoctadecanoyl-[acyl-carrier protein] <=> (2E)-Octadecenoyl-[acp] + H2O (R07764, EC 2.3.1.-, 4.2.1.-). Catalysed by 3-hydroxyacyl-[acyl-carrier-protein] dehydratase: fabZ.

Modules complete in this genome:
Fatty acid biosynthesis, elongation (M00083)
